Organism: Nitrosopumilus maritimus SCM1. Proteins placed by automatic annotation (unreviewed entries).

Sub-pathway: UDP from UMP (UMPK route)
Step 1 of 1: UMP kinase (EC 2.7.4.22). Genes: pyrH (Nmar_1705, A9A2S4)
  UMP + ATP = UDP + ADP [RHEA:24400]

Sub-pathway: CTP from UDP
Step 2 of 2: CTP synthase (glutamine hydrolyzing) (EC 6.3.4.2). Genes: pyrG (Nmar_0919, A9A2A4)
  UTP + L-glutamine + ATP + H2O = CTP + L-glutamate + ADP + phosphate + 2 H(+) [RHEA:26426]
  L-glutamine + H2O = L-glutamate + NH4(+) [RHEA:15889]
  UTP + NH4(+) + ATP = CTP + ADP + phosphate + 2 H(+) [RHEA:16597]

Pathway: CTP biosynthesis via de novo pathway (pyrimidine metabolism) in Nitrosopumilus maritimus SCM1.
